Virion - Hepatitis viruses - Arabidopsis lyrata (lyrate rockcress)
KEGG pathway aly03272
Organism: Arabidopsis lyrata (lyrate rockcress) (Eukaryotes > Plants > Eudicots > Mustard family)
Projected from a reference pathway through KEGG orthologs, so not all of it need apply to this organism.
Only part of this genome's gene assignments is listed here.
Class: Genetic Information Processing > Information processing in viruses

Genes
* 9310246: dipeptidyl-peptidase 4 [K01278; EC 3.4.14.5]
* 9307660: protein ELC-like [K12183]
* 9315835: protein ELC-like [K12183]
* 9318843: protein ELC [K12183]
* 110226655: vacuolar protein sorting-associated protein 32 homolog 2 [K12194]
* 9301210: uncharacterized protein LOC9301210 isoform X1 [K12194]
* 9322085: vacuolar protein sorting-associated protein 32 homolog 1 [K12194]
* 9315218: protein SUPPRESSOR OF K(+) TRANSPORT GROWTH DEFECT 1 [K12196]
* 9325747: LOW QUALITY PROTEIN: protein SUPPRESSOR OF K(+) TRANSPORT GROWTH DEFECT 1 [K12196]
* 9324967: ESCRT-related protein CHMP1B [K12197]
* 9329028: ESCRT-related protein CHMP1B [K12197]
* 9326152: ALG-2 interacting protein X [K12200]
* 9312056: charged multivesicular body protein 7 [K15053]
* 9312733: charged multivesicular body protein 7 [K15053]
* 9314500: charged multivesicular body protein 7 [K15053]
